Chorismate biosynthesis in Lutibacter oricola

Class: Metabolic intermediate biosynthesis. Proteins placed by automatic annotation (unreviewed entries).

Sub-pathway: chorismate from D-erythrose 4-phosphate and phosphoenolpyruvate
Step 3 of 7: 3-dehydroquinate dehydratase (EC 4.2.1.10). Genes: aroQ (SAMN05444411_102554, A0A1H2XTA2)
  3-dehydroquinate = 3-dehydroshikimate + H2O [RHEA:21096]
Step 5 of 7: shikimate kinase (EC 2.7.1.71). Genes: aroK (SAMN05444411_102511, A0A1H2XM39)
  shikimate + ATP = 3-phosphoshikimate + ADP + H(+) [RHEA:13121]
Step 6 of 7: 3-phosphoshikimate 1-carboxyvinyltransferase (EC 2.5.1.19). Genes: SAMN05444411_10966 (A0A1H3EF97)
  3-phosphoshikimate + phosphoenolpyruvate = 5-O-(1-carboxyvinyl)-3-phosphoshikimate + phosphate [RHEA:21256]
Step 7 of 7: chorismate synthase (EC 4.2.3.5). Genes: aroC (SAMN05444411_11161, A0A1H3FKA0)
  5-O-(1-carboxyvinyl)-3-phosphoshikimate = chorismate + phosphate [RHEA:21020]
